Protein lipoylation via endogenous pathway in Flavobacterium commune

Class: Protein modification. Proteins placed by automatic annotation (unreviewed entries).

Sub-pathway: protein N(6)-(lipoyl)lysine from octanoyl-[acyl-carrier-protein]
Step 1 of 2: lipoyl(octanoyl) transferase (EC 2.3.1.181). Genes: lipB (BIW12_10885, A0A1D9PBI8)
  octanoyl-[ACP] + L-lysyl-[protein] = N(6)-octanoyl-L-lysyl-[protein] + holo-[ACP] + H(+) [RHEA:17665]
Step 2 of 2: lipoyl synthase (EC 2.8.1.8). Genes: lipA (BIW12_11730, A0A1D9PBV4)
  [[Fe-S] cluster scaffold protein carrying a second [4Fe-4S](2+) cluster] + N(6)-octanoyl-L-lysyl-[protein] + 2 oxidized [2Fe-2S]-[ferredoxin] + 2 S-adenosyl-L-methionine + 4 H(+) = [[Fe-S] cluster scaffold protein] + N(6)-[(R)-dihydrolipoyl]-L-lysyl-[protein] + 4 Fe(3+) + 2 hydrogen sulfide + 2 5'-deoxyadenosine + 2 L-methionine + 2 reduced [2Fe-2S]-[ferredoxin] [RHEA:16585]
